Aminobenzoate degradation - Polymorphobacter sp. PAMC 29334
KEGG pathway poq00627
Organism: Polymorphobacter sp. PAMC 29334 (Prokaryotes > Bacteria > Alphaproteobacteria > Polymorphobacter)
Genes are placed on KEGG's reference pathway by orthology. The organism may not use every step.
Only part of this genome's gene assignments is listed here.
Class: Metabolism > Xenobiotics biodegradation and metabolism

[Reactions]
- 3,4-Dihydroxybenzoate => 4-Carboxy-2-hydroxymuconate semialdehyde. 3,4-Dihydroxybenzoate + Oxygen <=> 4-Carboxy-2-hydroxymuconate semialdehyde (R01632, EC 1.13.11.8). Catalysed by protocatechuate 4,5-dioxygenase, alpha chain: ligA (KZX46_07335); protocatechuate 4,5-dioxygenase, beta chain: KZX46_07330.
- Crotonoyl-CoA => (S)-3-Hydroxybutanoyl-CoA. (S)-3-Hydroxybutanoyl-CoA <=> Crotonoyl-CoA + H2O (R03026, EC 4.2.1.17). Catalysed by enoyl-CoA hydratase: KZX46_09505.
- Benzonitrile => Benzoate. Benzonitrile + 2 H2O <=> Benzoate + Ammonia (R05591, EC 3.5.5.1). Catalysed by nitrilase: KZX46_06645, KZX46_12970.
- 3-O-Methylgallate => 2-Pyrone-4,6-dicarboxylate. 3-O-Methylgallate + Oxygen <=> 2-Pyrone-4,6-dicarboxylate + Methanol (R04280, EC 1.13.11.8). Catalysed by protocatechuate 4,5-dioxygenase, alpha chain: ligA; protocatechuate 4,5-dioxygenase, beta chain: KZX46_07330.
- Gallate => (1E)-4-Oxobut-1-ene-1,2,4-tricarboxylate. Gallate + Oxygen <=> (1E)-4-Oxobut-1-ene-1,2,4-tricarboxylate (R09565, EC 1.13.11.8). Catalysed by protocatechuate 4,5-dioxygenase, alpha chain: ligA; protocatechuate 4,5-dioxygenase, beta chain: KZX46_07330.
- 3-O-Methylgallate => 4-Carboxy-2-hydroxy-6-methoxy-6-oxohexa-2,4-dienoate. 3-O-Methylgallate + Oxygen <=> 4-Carboxy-2-hydroxy-6-methoxy-6-oxohexa-2,4-dienoate (R09272, EC 1.13.11.8). Catalysed by protocatechuate 4,5-dioxygenase, alpha chain: ligA; protocatechuate 4,5-dioxygenase, beta chain: KZX46_07330.
- 2-Hydroxy-2-hydropyrone-4,6-dicarboxylate + NAD+ <=> 2-Pyrone-4,6-dicarboxylate + NADH + H+ (R04278, EC 1.1.1.312). Catalysed by 2-hydroxy-4-carboxymuconate semialdehyde hemiacetal dehydrogenase: KZX46_07325.
- 2-Hydroxy-2-hydropyrone-4,6-dicarboxylate + NADP+ <=> 2-Pyrone-4,6-dicarboxylate + NADPH + H+ (R04279, EC 1.1.1.312). Catalysed by 2-hydroxy-4-carboxymuconate semialdehyde hemiacetal dehydrogenase: KZX46_07325.
